# Cell cycle > interphase > DNA replication > telomere replication > telomere integrity maintenance complex > CTC1 component

Organism: Arabidopsis thaliana
Source: MapMan bin assignment (Mercator4 X4, Ensembl Plants 39)

Genes assigned to this bin (1):
- CTC1 (conserved telomere maintenance component 1)

Identifier: 13.2.2.5.2.3
Parent bin: Cell cycle > interphase > DNA replication > telomere replication > telomere integrity maintenance complex
